One subsystem of Path2Models BMID000000141635, a genome-scale metabolic model of Strongylocentrotus purpuratus: 1 reaction and 2 genes.
The model assigns no subsystems; reactions are grouped by the KEGG pathway of their KEGG reaction, so a group may be only a fragment of its pathway. Arrows are two-way because the pipeline did not curate directions.

1. (S)-3-Hydroxybutanoyl-CoA hydro-lyase, EC 4.2.1.-, 4.2.1.116, 4.2.1.17, 4.2.1.55
   H2O + crotonoyl-CoA(4-) ⇌ (S)-3-hydroxybutanoyl-CoA(4-)  (intracellular)
   Genes: echs1 or hadha

Subsystem: Aminobenzoate degradation